Organism: Pseudomonas palleroniana. Proteins placed by automatic annotation (unreviewed entries).

Sub-pathway: thiamine phosphate from 4-amino-2-methyl-5-diphosphomethylpyrimidine and 4-methyl-5-(2-phosphoethyl)-thiazole
Step 1 of 1: thiamine phosphate synthase (EC 2.5.1.3). Genes: thiE (C9383_18715, A0A1H5AIP5)
  2-(2-carboxy-4-methylthiazol-5-yl)ethyl phosphate + 4-amino-2-methyl-5-(diphosphooxymethyl)pyrimidine + 2 H(+) = thiamine phosphate + CO2 + diphosphate [RHEA:47848]
  2-[(2R,5Z)-2-carboxy-4-methylthiazol-5(2H)-ylidene]ethyl phosphate + 4-amino-2-methyl-5-(diphosphooxymethyl)pyrimidine + 2 H(+) = thiamine phosphate + CO2 + diphosphate [RHEA:47844]
  4-methyl-5-(2-phosphooxyethyl)-thiazole + 4-amino-2-methyl-5-(diphosphooxymethyl)pyrimidine + H(+) = thiamine phosphate + diphosphate [RHEA:22328]

Sub-pathway: thiamine diphosphate from thiamine phosphate
Step 1 of 1: thiamine-phosphate kinase (EC 2.7.4.16). Genes: thiL (C9383_18350, A0A1H5A9I5)
  thiamine phosphate + ATP = thiamine diphosphate + ADP [RHEA:15913]

Not placed at a step:
Member: tRNA uracil 4-sulfurtransferase (EC 2.8.1.4). Genes: thiI (C9383_23095, A0A1H5JVJ3)
  [ThiI sulfur-carrier protein]-S-sulfanyl-L-cysteine + a uridine in tRNA + 2 reduced [2Fe-2S]-[ferredoxin] + ATP + H(+) = [ThiI sulfur-carrier protein]-L-cysteine + a 4-thiouridine in tRNA + 2 oxidized [2Fe-2S]-[ferredoxin] + AMP + diphosphate [RHEA:24176]
  [ThiS sulfur-carrier protein]-C-terminal Gly-Gly-AMP + S-sulfanyl-L-cysteinyl-[cysteine desulfurase] + AH2 = [ThiS sulfur-carrier protein]-C-terminal-Gly-aminoethanethioate + L-cysteinyl-[cysteine desulfurase] + A + AMP + 2 H(+) [RHEA:43340]
Member: phosphomethylpyrimidine synthase (EC 4.1.99.17). Genes: thiC (C9383_13280, A0A1H5JK20)
  5-amino-1-(5-phospho-beta-D-ribosyl)imidazole + S-adenosyl-L-methionine = 4-amino-2-methyl-5-(phosphooxymethyl)pyrimidine + CO + 5'-deoxyadenosine + formate + L-methionine + 3 H(+) [RHEA:24840]
Member: thiazole synthase (EC 2.8.1.10). Genes: thiG (C9383_21820, A0A1H5LAU6)
  [ThiS sulfur-carrier protein]-C-terminal-Gly-aminoethanethioate + 2-iminoacetate + 1-deoxy-D-xylulose 5-phosphate = [ThiS sulfur-carrier protein]-C-terminal Gly-Gly + 2-[(2R,5Z)-2-carboxy-4-methylthiazol-5(2H)-ylidene]ethyl phosphate + 2 H2O + H(+) [RHEA:26297]
Other members. Genes: C9383_18720 (A0A1H5AIU0), thiO (C9383_10820, A0A1H5ITP5)

Pathway: thiamine diphosphate biosynthesis (cofactor biosynthesis) in Pseudomonas palleroniana.
